GMP biosynthesis via salvage pathway in Falsiroseomonas algicola

Class: Purine metabolism. Proteins placed by automatic annotation (unreviewed entries).

Sub-pathway: GMP from guanine
Step 1 of 1: hypoxanthine phosphoribosyltransferase (EC 2.4.2.8); xanthine phosphoribosyltransferase (EC 2.4.2.22). Genes: gpt (G3576_18150, A0A6M1LP80)
  IMP + diphosphate = hypoxanthine + 5-phospho-alpha-D-ribose 1-diphosphate [RHEA:17973]
  GMP + diphosphate = guanine + 5-phospho-alpha-D-ribose 1-diphosphate [RHEA:25424]
  XMP + diphosphate = xanthine + 5-phospho-alpha-D-ribose 1-diphosphate [RHEA:10800]
